Pathway: Glycerolipid metabolism - Histophilus somni 2336
KEGG pathway hsm00561
Organism: Histophilus somni 2336 (Prokaryotes > Bacteria > other Gammaproteobacteria > Histophilus)
Genes are placed on KEGG's reference pathway by orthology. The organism may not use every step.
Class: Metabolism > Lipid metabolism

Reactions:
  sn-Glycerol 3-phosphate => 1-Acyl-sn-glycerol 3-phosphate. sn-Glycerol 3-phosphate + Acyl-CoA <=> 1-Acyl-sn-glycerol 3-phosphate + CoA (R00851, EC 2.3.1.15). Catalysed by glycerol-3-phosphate O-acyltransferase: HSM_0710.
  1-Acyl-sn-glycerol 3-phosphate => Phosphatidate. Phosphatidate + CoA <=> 1-Acyl-sn-glycerol 3-phosphate + Acyl-CoA (R02241, EC 2.3.1.51). Catalysed by 1-acyl-sn-glycerol-3-phosphate acyltransferase: HSM_1772.
  Acyl phosphate + sn-Glycerol 3-phosphate => 1-Acyl-sn-glycerol 3-phosphate. Acyl phosphate + sn-Glycerol 3-phosphate <=> 1-Acyl-sn-glycerol 3-phosphate + Orthophosphate (R12241, EC 2.3.1.275). Catalysed by acyl phosphate:glycerol-3-phosphate acyltransferase: HSM_0321.
  1,2-Diacyl-sn-glycerol => Phosphatidate. ATP + 1,2-Diacyl-sn-glycerol <=> ADP + Phosphatidate (R02240, EC 2.7.1.107). Catalysed by diacylglycerol kinase (ATP): HSM_1987.
  D-Glycerate => 2-Phospho-D-glycerate. D-Glycerate + ATP <=> 2-Phospho-D-glycerate + ADP (R08572, EC 2.7.1.165). Catalysed by glycerate 2-kinase: HSM_0576.
